A KEGG organism pathway
Organism: Megalodesulfovibrio gigas (Prokaryotes > Bacteria > Thermodesulfobacteriota > Megalodesulfovibrio)
Derived from the reference map by orthology, which does not show that the pathway is active here.

Reactions:
* Phosphonoacetaldehyde => Acetaldehyde. Phosphonoacetaldehyde + H2O <=> Acetaldehyde + Orthophosphate (R00747, EC 3.11.1.1). Catalysed by phosphonoacetaldehyde hydrolase: DGI_0772.
* 2-Aminoethylphosphonate => Phosphonoacetaldehyde. 2-Aminoethylphosphonate + Pyruvate <=> Phosphonoacetaldehyde + L-Alanine (R04152, EC 2.6.1.37). Catalysed by 2-aminoethylphosphonate-pyruvate transaminase: DGI_0774.
* (1R)-(2-Amino-1-hydroxyethyl)phosphonate => Phosphonoacetaldehyde. (1R)-(2-Amino-1-hydroxyethyl)phosphonate <=> Phosphonoacetaldehyde + Ammonia (R13195, EC 4.3.1.33). Catalysed by (R)-1-hydroxy-2-aminoethylphosphonate ammonia-lyase: DGI_0773.

This pathway is Phosphonate and phosphinate metabolism - Megalodesulfovibrio gigas.
KEGG pathway dgg00440
Class: Metabolism > Metabolism of other amino acids
